Organism: Saccharum spontaneum
Source: MapMan bin assignment (PLAZA 5.0)

Genes assigned to this bin (4):
Sspon.02G0007200-1A, Sspon.08G0012870-1A, Sspon.08G0012870-2B, Sspon.08G0012870-4D

MapMan bin: Chromatin organisation > nucleosome remodeling > CHD chromatin remodeling activities > CHD3-type chromatin remodeling factor (PKL/PKR)
Identifier: 12.4.7.2
Parent bin: Chromatin organisation > nucleosome remodeling > CHD chromatin remodeling activities
